Glycolysis in Chloracidobacterium thermophilum B

Class: Carbohydrate degradation. Proteins placed by automatic annotation (unreviewed entries).

Sub-pathway: D-glyceraldehyde 3-phosphate and glycerone phosphate from D-glucose
Step 2 of 4: glucose-6-phosphate isomerase (EC 5.3.1.9). Genes: tal (Cabther_A1295, G2LER4)
  alpha-D-glucose 6-phosphate = beta-D-fructose 6-phosphate [RHEA:11816]
Step 3 of 4: 6-phosphofructokinase (EC 2.7.1.11). Genes: pfkA (Cabther_A1892, G2LGC5)
  beta-D-fructose 6-phosphate + ATP = beta-D-fructose 1,6-bisphosphate + ADP + H(+) [RHEA:16109]
Step 3 of 4: 6-phosphofructokinase (EC 2.7.1.11); diphosphate--fructose-6-phosphate 1-phosphotransferase (EC 2.7.1.90). Genes: pfkA (Cabther_B0127, G2LJW5)
  beta-D-fructose 6-phosphate + ATP = beta-D-fructose 1,6-bisphosphate + ADP + H(+) [RHEA:16109]
  beta-D-fructose 6-phosphate + diphosphate = beta-D-fructose 1,6-bisphosphate + phosphate + H(+) [RHEA:13613]

Sub-pathway: D-glyceraldehyde 3-phosphate from glycerone phosphate
Step 1 of 1: triose-phosphate isomerase (EC 5.3.1.1). Genes: tpiA (Cabther_A2192, G2LDS1)
  D-glyceraldehyde 3-phosphate = dihydroxyacetone phosphate [RHEA:18585]

Sub-pathway: pyruvate from D-glyceraldehyde 3-phosphate
Step 2 of 5: phosphoglycerate kinase (EC 2.7.2.3). Genes: pgk (Cabther_A0742, G2LGZ9)
  (2R)-3-phosphoglycerate + ATP = (2R)-3-phospho-glyceroyl phosphate + ADP [RHEA:14801]
Step 3 of 5: phosphoglycerate mutase (2,3-diphosphoglycerate-dependent) (EC 5.4.2.11); phosphoglycerate mutase (2,3-diphosphoglycerate-independent) (EC 5.4.2.12). Genes: gpmA (Cabther_A2018, G2LIZ5)
  (2R)-2-phosphoglycerate = (2R)-3-phosphoglycerate [RHEA:15901]
Step 4 of 5: phosphopyruvate hydratase (EC 4.2.1.11). Genes: eno (Cabther_A0402, G2LGQ2)
  (2R)-2-phosphoglycerate = phosphoenolpyruvate + H2O [RHEA:10164]
Step 5 of 5: pyruvate kinase (EC 2.7.1.40). Genes: Cabther_A1384 (G2LG22)
  pyruvate + ATP = phosphoenolpyruvate + ADP + H(+) [RHEA:18157]
